Metabolic network seed_Opt224308_1 of Bacillus subtilis (strain 168): one group of reactions.

- salicylate,NADH:oxygen oxidoreductase (1-hydroxylating, decarboxylating) (rxn00589): NADH + 2 H(+) + salicylate + O2 => NAD(+) + CO2 + catechol + H2O [cytoplasm]. Genes: peg.723
- 1-hydroxy-2-naphthoate,NADH:oxygen oxidoreductase (2-hydroxylating, decarboxylating) (rxn03906): 1-hydroxy-2-naphthoate + NADH + 2 H(+) + O2 => NAD(+) + CO2 + naphthalene-1,2-diol + H2O [cytoplasm]. Genes: peg.723
- salicylate,NADH:oxygen oxidoreductase (1-hydroxylating,decarboxylating) (rxn04724): NADH + H(+) + 3-methylsalicylic acid + O2 => 3-methylcatechol + NAD(+) + CO2 + H2O [cytoplasm]. Genes: peg.723
- salicylate,NADH:oxygen oxidoreductase (1-hydroxylating,decarboxylating) (rxn04745): NADH + H(+) + 4-hydroxymethylsalicylic acid + O2 => Protocatechuic alcohol + NAD(+) + CO2 + H2O [cytoplasm]. Genes: peg.723
- salicylate,NADH:oxygen oxidoreductase (1-hydroxylating,decarboxylating) (rxn04748): NADH + H(+) + 4-methylsalicylic acid + O2 => NAD(+) + CO2 + 4-methylcatechol + H2O [cytoplasm]. Genes: peg.723
- N-(omega)-Hydroxyarginine,NADPH:oxygen oxidoreductase (rxn00082): 2 nitric oxide + NADP(+) + 2 L-citrulline <=> 2 N(omega)-hydroxy-L-arginine + NADPH + O2 [cytoplasm]. Genes: peg.763
- 4-hydroxyphenylacetate,NADH:oxygen oxidoreductase (3-hydroxylating) (rxn01945): NADH + H(+) + 4-hydroxyphenylacetate + O2 => NAD(+) + 3,4-dihydroxyphenylacetate + H2O [cytoplasm]. Genes: peg.1865
- nitric oxide, NAD(P)H2:oxygen oxidoreductase (rxn03990): 2 nitric oxide + NADH + 2 O2 <=> NAD(+) + H(+) + 2 nitrate [cytoplasm]. Genes: peg.1306
- nitric oxide, NADPH2:oxygen oxidoreductase (rxn03991): 2 nitric oxide + NADPH + 2 O2 <=> NADP(+) + H(+) + 2 nitrate [cytoplasm]. Genes: peg.1306
- RXN0-6973.c (rxn05737): FMNH2 + H(+) + taurine + O2 => FMN + aminoacetaldehyde + sulfite + H2O [cytoplasm]. Genes: peg.885
- L-Arginine,NADPH:oxygen oxidoreductase (N-(omega)-hydroxyarginine-forming) (rxn00400): NADPH + H(+) + O2 + L-arginine => NADP(+) + N(omega)-hydroxy-L-arginine + H2O [cytoplasm]. Genes: peg.763
- FMNH2-dependent monooxygenase (butanesulfonate) (rxn08470): FMNH2 + H(+) + butane-1-sulfonate + O2 => butanal + FMN + sulfite + H2O [cytoplasm]. Genes: peg.885
- RXN-13418.c (rxn08467): FMNH2 + 2-hydroxyethane-1-sulfonate + H(+) + O2 => FMN + sulfite + glycolaldehyde + H2O [cytoplasm]. Genes: peg.885
- FMNH2-dependent monooxygenase (methanesulfonate) (rxn08468): FMNH2 + methanesulfonate + H(+) + O2 => FMN + formaldehyde + sulfite + H2O [cytoplasm]. Genes: peg.885
- 3-Hydroxyphenylacetate,NADH:oxygen oxidoreductase (3-hydroxylating) (rxn02363): NADH + 3-hydroxyphenylacetate + H(+) + O2 => NAD(+) + 3,4-dihydroxyphenylacetate + H2O [cytoplasm]. Genes: peg.1865

Group: Oxidoreductases: acting on paired donors, with incorporation or reduction of molecular oxygen. The oxygen incorporated need not be derived from O2 (EC 1.14)
